A KEGG organism pathway
Organism: Spiroplasma sp. NBRC 100390 (Prokaryotes > Bacteria > Mycoplasmatota > Spiroplasma)
Derived from the reference map by orthology, which does not show that the pathway is active here.

Genes:
* uvrA (S100390_v1c01420): excinuclease ABC subunit A [K03701]
* uvrB (S100390_v1c01200): excinuclease ABC subunit B [K03702]
* uvrC (S100390_v1c06780): excinuclease ABC subunit C [K03703]
* pcrA (S100390_v1c02360): ATP-dependent DNA helicase [K03657; EC 5.6.2.4]
* polA (S100390_v1c10290): DNA polymerase I [K02335; EC 2.7.7.7]
* ligA (S100390_v1c09640): NAD-dependent DNA ligase [K01972; EC 6.5.1.2]

The pathway described above: Nucleotide excision repair - Spiroplasma sp. NBRC 100390
KEGG pathway sprn03420
Class: Genetic Information Processing > Replication and repair

Nucleotide excision repair (NER) is a mechanism to recognize and repair bulky DNA damage caused by compounds, environmental carcinogens, and exposure to UV-light. In humans hereditary defects in the NER pathway are linked to at least three diseases: xeroderma pigmentosum (XP), Cockayne syndrome (CS), and trichothiodystrophy (TTD). The repair of damaged DNA involves at least 30 polypeptides within two different sub-pathways of NER known as transcription-coupled repair (TCR-NER) and global genome repair (GGR-NER). TCR refers to the expedited repair of lesions located in the actively transcribed strand of genes by RNA polymerase II (RNAP II). In GGR-NER the first step of damage recognition involves XPC-hHR23B complex together with XPE complex (in prokaryotes, uvrAB complex). The following steps of GGR-NER and TCR-NER are similar.
